Phospholipid metabolism in Mycobacterium terramassiliense

Class: Lipid metabolism. Proteins placed by automatic annotation (unreviewed entries).

Other members. Genes: MTAB308_394 (A0A2U3N635), MTAB308_1107 (A0A2U3N7Z5)
